A KEGG organism pathway
Organism: Streptococcus alactolyticus (Prokaryotes > Bacteria > Bacilli > Streptococcus)
Projected from a reference pathway through KEGG orthologs, so not all of it need apply to this organism.

Reactions
- Propanoyl phosphate <=> Propanoyl-CoA. Propanoyl-CoA + Orthophosphate <=> Propanoyl phosphate + CoA (R00921, EC 2.3.1.8). Catalysed by phosphate acetyltransferase: pta (O6R09_04700).
- 2-Oxobutanoate <=> Propanoyl-CoA. 2-Oxobutanoate + CoA <=> Propanoyl-CoA + Formate (R06987, EC 2.3.1.54). Catalysed by formate C-acetyltransferase: pflB (O6R09_07990).
- Enzyme N6-(dihydrolipoyl)lysine => Enzyme N6-(lipoyl)lysine. Enzyme N6-(dihydrolipoyl)lysine + NAD+ <=> Enzyme N6-(lipoyl)lysine + NADH + H+ (R07618, EC 1.8.1.4). Catalysed by dihydrolipoyl dehydrogenase: lpdA (O6R09_03585).
- Propanoate <=> Propanoyl phosphate. ATP + Propanoate <=> ADP + Propanoyl phosphate (R01353, EC 2.7.2.1). Catalysed by acetate kinase: O6R09_00720.
- Acetyl-CoA => Malonyl-CoA. ATP + Acetyl-CoA + HCO3- <=> ADP + Orthophosphate + Malonyl-CoA (R00742, EC 6.4.1.2). Catalysed by acetyl-CoA carboxylase, biotin carboxylase subunit: accC (O6R09_01680); acetyl-CoA carboxylase carboxyl transferase subunit alpha: O6R09_01690; acetyl-CoA carboxylase carboxyl transferase subunit beta: accD (O6R09_01685); acetyl-CoA carboxylase biotin carboxyl carrier protein: accB (O6R09_01670).
- 2-Hydroxybutanoic acid <=> 2-Oxobutanoate. 2-Hydroxybutanoic acid + NAD+ <=> 2-Oxobutanoate + NADH + H+ (R01000, EC 1.1.1.27). Catalysed by L-lactate dehydrogenase: O6R09_05795, O6R09_04295.

This pathway is Propanoate metabolism - Streptococcus alactolyticus.
KEGG pathway sacy00640
Class: Metabolism > Carbohydrate metabolism
